Organism: Bordetella petrii DSM 12804, genome GCF_000067205.1 (Betaproteobacteria); 11 of 12 orthologous groups of one pathway present.

- MetL1, Aspartate kinase (COG0527; EC 2.7.2.4): BPET_RS17500 (WP_012250346.1, 421 aa)
- Asd, Aspartate-semialdehyde dehydrogenase (COG0136; EC 1.2.1.11): BPET_RS14435 (WP_012249756.1, 376 aa)
- DapA, 4-hydroxy-tetrahydrodipicolinate synthase (COG0329; EC 4.3.3.7): BPET_RS06415 (WP_012248259.1, 300 aa), BPET_RS13570 (WP_012249592.1, 309 aa), BPET_RS17635 (WP_012250373.1, 299 aa), BPET_RS19670 (WP_012250767.1, 301 aa), BPET_RS21160 (WP_012251057.1, 311 aa), BPET_RS24575 (WP_012251680.1, 313 aa)
- DapB, 4-hydroxy-tetrahydrodipicolinate reductase (COG0289; EC 1.17.1.8): BPET_RS07840 (WP_012248470.1, 263 aa)
- DapD, Tetrahydrodipicolinate N-succinyltransferase (COG2171; EC 2.3.1.117): BPET_RS14185 (WP_012249707.1, 273 aa)
- AbgB, N-acetyldiaminopimelate deacetylase (COG1473; EC 3.5.1.47): BPET_RS00300 (WP_012247089.1, 392 aa), BPET_RS03460 (WP_012247702.1, 397 aa), BPET_RS03605 (WP_012247731.1, 402 aa), BPET_RS25340 (WP_041863317.1, 398 aa)
- DapF, Diaminopimelate epimerase (COG0253; EC 5.1.1.7): BPET_RS24215 (WP_012251609.1, 304 aa)
- LysA, Diaminopimelate decarboxylase (COG0019; EC 4.1.1.20): BPET_RS24865 (WP_012251736.1, 430 aa)
- ARO8, 2-aminoadipate aminotransferase (COG1167; EC 2.6.1.39): BPET_RS01200 (WP_012247267.1, 495 aa), BPET_RS03245 (WP_085970240.1, 470 aa), BPET_RS10375 (WP_012248961.1, 486 aa), BPET_RS14800 (WP_012249829.1, 495 aa), BPET_RS15205 (WP_012249909.1, 477 aa), BPET_RS15585 (WP_012249983.1, 516 aa), BPET_RS16935 (WP_012250236.1, 456 aa), BPET_RS17260 (WP_012250301.1, 476 aa), BPET_RS20490 (WP_012250925.1, 475 aa), BPET_RS23955 (WP_041864420.1, 413 aa), BPET_RS24585 (WP_041863294.1, 399 aa)
- LysX, LysW-2-aminoadipate ligase (COG0189; EC 6.3.2.43): BPET_RS14350 (WP_012249740.1, 318 aa)
- Saccharopine reductase, EC 1.5.1.10 (COG1748): BPET_RS24605 (WP_012251686.1, 368 aa)
Not found in this genome: Lys2b (COG3320)

Pathway or system: Lysine biosynthesis.
